Organism: Anthoceros agrestis
Source: MapMan bin assignment (PLAZA 5.0)

Genes assigned to this bin (1):
- AagrBONN_evm.TU.Sc2ySwM_344.2698

MapMan bin: Protein biosynthesis > mRNA quality control > Exon Junction complex (EJC) > core components > component Magoh
Identifier: 17.3.1.1.2
Parent bin: Protein biosynthesis > mRNA quality control > Exon Junction complex (EJC) > core components
